Organism: Rosa multiflora
Source: RmultifloraCyc enzyme list, placed on PMN pathways by enzyme name (computationally predicted pathway/genome database)

Steps:
1. β-D-fructofuranose 6-phosphate <=> α-D-glucose 6-phosphate (EC 5.3.1.9)
   enzyme: glucose-6-phosphate isomerase, encoded by RMU_SC0017098.1_G000002, RMU_SC0006254.1_G000001, RMU_SC0006438.1_G000001, RMU_SC0006438.1_G000006, RMU_SC0006438.1_G000007, RMU_SC0028447.1_G000001, RMU_SC0002923.1_G000043, RMU_SC0002923.1_G000049, RMU_SC0008947.1_G000010, RMU_SC0003168.1_G000001
2. D-glucopyranose 6-phosphate <=> α-D-glucopyranose 1-phosphate (EC 5.4.2.2)
   enzyme: phosphoglucomutase, encoded by RMU_SC0013960.1_G000003, RMU_SSC0000486.1_G000028, RMU_SC0001118.1_G000028, RMU_CO8034156.1_G000001, RMU_SC0004027.1_G000011, RMU_CO8340765.1_G000001, RMU_SSC0000116.1_G000052, RMU_SSC0000388.1_G000063
3. H+ + α-D-glucopyranose 1-phosphate + ATP => ADP-α-D-glucose + diphosphate (EC 2.7.7.27)
   enzyme: glucose-1-phosphate adenylyltransferase, encoded by RMU_SC0014417.1_G000012, RMU_SC0004144.1_G000003, RMU_SC0012066.1_G000006, RMU_SC0004967.1_G000006, RMU_SSC0000216.1_G000001, RMU_CO8406699.1_G000001
4. ADP-α-D-glucose + a (1→4)-α-D-glucan => ADP + a (1→4)-α-D-glucan (EC 2.4.1.21)
   enzyme: glycogen synthase, encoded by RMU_CO8500739.1_G000001, RMU_SC0017151.1_G000001, RMU_SC0017152.1_G000001, RMU_SC0000332.1_G000062, RMU_SC0027285.1_G000001, RMU_SC0027286.1_G000001, RMU_SC0001733.1_G000001, RMU_SC0003354.1_G000016, RMU_SC0003822.1_G000027, RMU_SC0004521.1_G000017, RMU_SC0013603.1_G000004
5. a (1→4)-α-D-glucan => a (1,6)-α-D-glucosyl-(1,4)-α-glucan (EC 2.4.1.18)
   enzyme: 1,4-alpha-glucan branching enzyme, encoded by RMU_SC0001096.1_G000015, RMU_SC0002848.1_G000016, RMU_CO8370739.1_G000001, RMU_SSC0000218.1_G000037, RMU_SSC0000416.1_G000003
6. n (1,6)-α-D-glucosyl-(1,4)-α-glucan + n H2O => n maltooligosaccharide + n (1,6)-α-D-glucosyl-(1,4)-α-glucan (EC 3.2.1.68)
   enzyme: Isoamylase, encoded by RMU_SC0020611.1_G000004, RMU_SC0031277.1_G000001, RMU_SC0032626.1_G000001, RMU_SC0002226.1_G000007, RMU_CO7977988.1_G000001, RMU_SSC0000049.1_G000006, RMU_SC0013706.1_G000001
7. n (1,6)-α-D-glucosyl-(1,4)-α-glucan => n amylopectin (location: chloroplast stroma)
   no enzyme is linked to this step in the database
8. ADP-α-D-glucose + n (1→4)-α-D-glucan => ADP + n α-amylose (EC 2.4.1.242)
   no enzyme is linked to this step in the database
   follows step 4
9. n α-amylose => n amylopectin (EC 2.4.1.18)
   no enzyme is linked to this step in the database
10. n amylopectin + α-amylose => n starch
   no enzyme is linked to this step in the database
   follows step 8, 7

Genes (47): RMU_SC0017098.1_G000002, RMU_SC0006254.1_G000001, RMU_SC0006438.1_G000001, RMU_SC0006438.1_G000006, RMU_SC0006438.1_G000007, RMU_SC0028447.1_G000001, RMU_SC0002923.1_G000043, RMU_SC0002923.1_G000049, RMU_SC0008947.1_G000010, RMU_SC0003168.1_G000001, RMU_SC0013960.1_G000003, RMU_SSC0000486.1_G000028, RMU_SC0001118.1_G000028, RMU_CO8034156.1_G000001, RMU_SC0004027.1_G000011, RMU_CO8340765.1_G000001, RMU_SSC0000116.1_G000052, RMU_SSC0000388.1_G000063, RMU_SC0014417.1_G000012, RMU_SC0004144.1_G000003, RMU_SC0012066.1_G000006, RMU_SC0004967.1_G000006, RMU_SSC0000216.1_G000001, RMU_CO8406699.1_G000001, RMU_CO8500739.1_G000001, RMU_SC0017151.1_G000001, RMU_SC0017152.1_G000001, RMU_SC0000332.1_G000062, RMU_SC0027285.1_G000001, RMU_SC0027286.1_G000001, RMU_SC0001733.1_G000001, RMU_SC0003354.1_G000016, RMU_SC0003822.1_G000027, RMU_SC0004521.1_G000017, RMU_SC0013603.1_G000004, RMU_SC0001096.1_G000015, RMU_SC0002848.1_G000016, RMU_CO8370739.1_G000001, RMU_SSC0000218.1_G000037, RMU_SSC0000416.1_G000003, RMU_SC0020611.1_G000004, RMU_SC0031277.1_G000001, RMU_SC0032626.1_G000001, RMU_SC0002226.1_G000007, RMU_CO7977988.1_G000001, RMU_SSC0000049.1_G000006, RMU_SC0013706.1_G000001

Pathway name: starch biosynthesis

Identifier: PWY-622
Pathway class: Glycogen and Starch Biosynthesis
Part of: superpathway of sucrose and starch metabolism I (non-photosynthetic tissue)
Linked pathways: 3-phospho-D-glycerate -> Calvin-Benson-Bassham cycle; β-D-fructofuranose 6-phosphate -> Calvin-Benson-Bassham cycle; starch -> starch degradation II
Expected taxonomic range: Rhodophyta; Cyanobacteriota; Viridiplantae
Evidence in the reference record: experimental
References: PMID 10929100, 18400487, 23393426, 18815382, 11208806, 21185717, 12239416

Summary (from the reference record of this pathway):
General Background Glycogen and starch, megadalton-sized glucose polymers, are the major reservoir of readily available energy and carbon compounds in most living organisms, ranging from archaea, eubacteria and yeasts, up to higher eukaryotes including plants and animals. Only parasites seem to lack enzymes for the metabolism of these compounds [PMID 12175798]. The linkages between the glucose units in glycogen are comprised of approximately 90% α-1,4 linkages, with the remainder being α-1,6 branch glucosyl linkages. The average chain length is about 12 to 14 glucose units. T he structure of starch in higher plants differs from that of glycogen in animals and bacteria in that amylopectin, a major component of starch, has a highly organized structure designated as tandem-cluster structure, in which the structural unit clusters are tandem-linked to form amylopectin molecules. The tandem-cluster structure of amylopectin is considered to be synthesized by concerted reactions catalyzed by three classes of enzymes, i.e. starch synthase, starch branching enzyme and starch debranching enzyme, each of which is composed of multiple isozymes having different contribution to the cluster structure. In contrast, it is generally accepted that glycogen can be synthesized by a single form of glycogen synthase and glycogen branching enzyme in animals and bacteria. Glycogen and starch synthases are classified in two large and distinct famillies: the mammalian and yeast enzymes utilize UDP-α-D-glucose as the glucosyl group donor (see glycogen biosynthesis), while bacterial and plant enzymes prefer ADP-α-D-glucose (see glycogen biosynthesis I (from ADP-D-Glucose) and starch biosynthesis). It has been reported that cyanobacteria synthesize glycogen while red algae produce floridean-starch with structure that is intermediate between starch and glycogen, and that green algae accumulate amylopectin-like polysaccharides. However, some cyanobacteria have distinct α-polyglucans (which were designated as semi-amylopectin), making them a transition point between glycogen and starch biosynthesis [PMID 15695453]. About This Pathway Starch is an α-glucan. Its counter part in animals is glycogen. There are two types of starch: amylose and amylopectin. Amylose contains up to several thousand α-glucosyl units linked almost exclusively in α(1->4) linkage with very few branches of α(1->6) linkage. Amylose accounts for 30% of starch. Amylopectin, on the other hand is a much more branched molecule and contains up to several million glucosyl residues. Amylopectin accounts for 70% of starch. Starch is synthesized in plastids, including chloroplasts in photosynthetic tissues and amyloplasts in non-photosynthetic tissues such as seeds, roots, and tubers. Starch synthesized in chloroplasts of photosynthetic tissues is degraded to hexoses during the dark period. The derived hexoses are exported to the cytosol and used in sucrose synthesis. But the majority of hexoses derived from starch degradation are converted to triose phosphate which is then transported to the cytosol for sucrose synthesis. Sucrose can be readily transported to non-photosynthetic tissues to support plant growth or for starch synthesis in amyloplasts. The starch biosynthesis pathway depicted here includes both chloroplast and amyloplast pathways. The starting point for chloroplast pathway is fructose-6-phosphate, a product of photosynthetic carbon fixation. The starting point for amyloplast pathway is glucose-1-phosphate, a product of sucrose degradation. Studies from potato, pea, and maize indicate that glucose-6-phosphate, in addition to glucose-1-phosphate, can be imported into the amyloplast and can serve as the starting point for starch biosynthesis [PMID 10929100].
